# Ascorbate and aldarate metabolism - Pyrobaculum calidifontis
KEGG pathway pcl00053
Organism: Pyrobaculum calidifontis (Prokaryotes > Archaea > Thermoproteota > Pyrobaculum)
Projected from a reference pathway through KEGG orthologs, so not all of it need apply to this organism.
Class: Metabolism > Carbohydrate metabolism

Reactions
- 5-Dehydro-4-deoxy-D-glucarate <=> 2-Hydroxy-3-oxopropanoate + Pyruvate. 5-Dehydro-4-deoxy-D-glucarate <=> Pyruvate + 2-Hydroxy-3-oxopropanoate (R02754, EC 4.1.2.20). Catalysed by 2-dehydro-3-deoxyglucarate aldolase: Pcal_1422.
- 2-Hydroxy-3-oxopropanoate + Pyruvate <=> 2-Dehydro-3-deoxy-D-glucarate (R03277, EC 4.1.2.20). Catalysed by 2-dehydro-3-deoxyglucarate aldolase: Pcal_1422.
